Organism: Rhizoctonia solani AG-1 IB. Proteins placed by automatic annotation (unreviewed entries).

Member: molybdopterin molybdotransferase (EC 2.10.1.1); molybdopterin adenylyltransferase (EC 2.7.7.75). Genes: RSOLAG1IB_03281 (A0A0B7FSZ2)
  adenylyl-molybdopterin + molybdate = Mo-molybdopterin + AMP + H(+) [RHEA:35047]
  molybdopterin + ATP + H(+) = adenylyl-molybdopterin + diphosphate [RHEA:31331]
Member: GTP 3',8-cyclase (EC 4.1.99.22). Genes: RSOLAG1IB_09384 (A0A0B7FR41)
  GTP + AH2 + S-adenosyl-L-methionine = (8S)-3',8-cyclo-7,8-dihydroguanosine 5'-triphosphate + 5'-deoxyadenosine + L-methionine + A + H(+) [RHEA:49576]
Other members. Genes: RSOLAG1IB_09385 (A0A0B7FQA5)

Pathway: molybdopterin biosynthesis (cofactor biosynthesis) in Rhizoctonia solani AG-1 IB.
